# D-Amino acid metabolism - Cyclonatronum proteinivorum
KEGG pathway cprv00470
Organism: Cyclonatronum proteinivorum (Prokaryotes > Bacteria > Balneolota > Cyclonatronum)
Derived from the reference map by orthology, which does not show that the pathway is active here.
Class: Metabolism > Metabolism of other amino acids

Reactions:
L-Alanine <=> D-Alanine (R00401, EC 5.1.1.1). Catalysed by alanine racemase: CYPRO_1381, CYPRO_2213.
D-Alanine => D-Alanyl-D-alanine. ATP + 2 D-Alanine <=> ADP + Orthophosphate + D-Alanyl-D-alanine (R01150, EC 6.3.2.4). Catalysed by D-alanine-D-alanine ligase: CYPRO_1069.
D-Glutamine => D-Glutamate. D-Glutamine + H2O <=> D-Glutamate + Ammonia (R01579, EC 3.5.1.2). Catalysed by phosphoribosylformylglycinamidine synthase subunit PurQ / glutaminase: CYPRO_0929.
D-Glutamate => UDP-N-acetylmuramoyl-L-alanyl-D-glutamate. ATP + UDP-N-acetylmuramoyl-L-alanine + D-Glutamate <=> ADP + Orthophosphate + UDP-N-acetylmuramoyl-L-alanyl-D-glutamate (R02783, EC 6.3.2.9). Catalysed by UDP-N-acetylmuramoylalanine--D-glutamate ligase: CYPRO_1080.
N-Acetyl-D-glutamate <=> N-Acetyl-L-glutamate (R13097, EC 5.1.1.25). Catalysed by L-Ala-D/L-Glu epimerase / N-acetyl-D-glutamate racemase: CYPRO_0335.
L-Glutamate <=> D-Glutamate (R00260, EC 5.1.1.3). Catalysed by glutamate racemase: CYPRO_2571.
L-Ornithine <=> D-Ornithine (R00672, EC 5.1.1.12). Catalysed by ornithine racemase: CYPRO_0953.
LL-2,6-Diaminoheptanedioate <=> meso-2,6-Diaminoheptanedioate (R02735, EC 5.1.1.7). Catalysed by diaminopimelate epimerase: CYPRO_2387.
meso-2,6-Diaminoheptanedioate => L-Lysine. meso-2,6-Diaminoheptanedioate <=> L-Lysine + CO2 (R00451, EC 4.1.1.20). Catalysed by diaminopimelate decarboxylase: CYPRO_2010.
